A KEGG organism pathway
Organism: Enterococcus lactis (Prokaryotes > Bacteria > Bacilli > Enterococcus)
The steps and any description are KEGG's general ones. This genome's genes are matched to them by orthology.

Reaction sequence 1:
1. Ascorbate => L-Ascorbate 6-phosphate. Protein N(pi)-phospho-L-histidine + Ascorbate <=> Protein histidine + L-Ascorbate 6-phosphate (R07671, EC 2.7.1.194). Catalysed by ascorbate PTS system EIIA or EIIAB component: I4Q40_08645; ascorbate PTS system EIIB component: I4Q40_06880, I4Q40_08635, I4Q40_01685, I4Q40_01880; ascorbate PTS system EIIC component: I4Q40_06875, I4Q40_08640, I4Q40_01690, I4Q40_01885.
2. L-Ascorbate 6-phosphate => 3-Dehydro-L-gulonate 6-phosphate. L-Ascorbate 6-phosphate + H2O <=> 3-Dehydro-L-gulonate 6-phosphate (R07677, EC 3.1.1.-). Catalysed by L-ascorbate 6-phosphate lactonase: ulaG (I4Q40_08650).
3. 3-Dehydro-L-gulonate 6-phosphate => L-Xylulose 5-phosphate. 3-Dehydro-L-gulonate 6-phosphate + H+ <=> L-Xylulose 5-phosphate + CO2 (R07125, EC 4.1.1.85). Catalysed by 3-dehydro-L-gulonate-6-phosphate decarboxylase: I4Q40_08630.
4. L-Xylulose 5-phosphate => L-Ribulose 5-phosphate. L-Ribulose 5-phosphate <=> L-Xylulose 5-phosphate (R03244, EC 5.1.3.22). Catalysed by L-ribulose-5-phosphate 3-epimerase: I4Q40_08625, I4Q40_11880.
5. L-Ribulose 5-phosphate <=> D-Xylulose 5-phosphate (R05850, EC 5.1.3.4). Catalysed by L-ribulose-5-phosphate 4-epimerase: I4Q40_11060.

Further reactions:
  UDP-glucose => UDP-glucuronate. UDP-glucose + H2O + 2 NAD+ <=> UDP-glucuronate + 2 NADH + 2 H+ (R00286, EC 1.1.1.22). Catalysed by UDPglucose 6-dehydrogenase: I4Q40_04450.

This pathway is Ascorbate and aldarate metabolism - Enterococcus lactis.
KEGG pathway elac00053
Class: Metabolism > Carbohydrate metabolism

Modules complete in this genome:
  Ascorbate degradation, ascorbate => D-xylulose-5P (M00550)
